FMN biosynthesis in Gemmata massiliana

Class: Cofactor biosynthesis. Proteins placed by automatic annotation (unreviewed entries).

Sub-pathway: FMN from riboflavin (ATP route)
Step 1 of 1: riboflavin kinase (EC 2.7.1.26); FAD synthase (EC 2.7.7.2). Genes: SOIL9_73340 (A0A6P2DK76)
  riboflavin + ATP = FMN + ADP + H(+) [RHEA:14357]
  FMN + ATP + H(+) = FAD + diphosphate [RHEA:17237]
